Myo-inositol degradation into acetyl-CoA in Neobacillus bataviensis

Class: Polyol metabolism. Proteins placed by automatic annotation (unreviewed entries).

Sub-pathway: acetyl-CoA from myo-inositol
Step 1 of 7: inositol 2-dehydrogenase (EC 1.1.1.18); D-chiro-inositol 1-dehydrogenase (EC 1.1.1.369). Genes: iolG (FB550_110130, A0A561D250)
  myo-inositol + NAD(+) = scyllo-inosose + NADH + H(+) [RHEA:16949]
  1D-chiro-inositol + NAD(+) = scyllo-inosine + NADH + H(+) [RHEA:25832]
Step 2 of 7: myo-inosose-2 dehydratase (EC 4.2.1.44). Genes: iolE (FB550_110116, A0A561D231), iolE (FB550_110128, A0A561D248)
  scyllo-inosose = 3D-3,5/4-trihydroxycyclohexane-1,2-dione + H2O [RHEA:14065]
Step 3 of 7: 3D-(3,5/4)-trihydroxycyclohexane-1,2-dione acylhydrolase (decyclizing) (EC 3.7.1.22). Genes: iolD (FB550_110102, A0A561D2K3)
  3D-3,5/4-trihydroxycyclohexane-1,2-dione + H2O = 5-deoxy-D-glucuronate + H(+) [RHEA:25836]
Step 4 of 7: 5-deoxy-glucuronate isomerase (EC 5.3.1.30). Genes: iolB (FB550_110100, A0A561D213)
  5-deoxy-D-glucuronate = 5-dehydro-2-deoxy-D-gluconate [RHEA:25840]
Step 5 of 7: 5-dehydro-2-deoxygluconokinase (EC 2.7.1.92). Genes: iolC (FB550_110101, A0A561D210)
  5-dehydro-2-deoxy-D-gluconate + ATP = 6-phospho-5-dehydro-2-deoxy-D-gluconate + ADP + H(+) [RHEA:13497]
Step 7 of 7: methylmalonate-semialdehyde dehydrogenase (CoA acylating) (EC 1.2.1.27). Genes: iolA (FB550_101634, A0A561DZ10)
  2-methyl-3-oxopropanoate + NAD(+) + CoA + H2O = propanoyl-CoA + hydrogencarbonate + NADH + H(+) [RHEA:20804]
  3-oxopropanoate + NAD(+) + CoA + H2O = hydrogencarbonate + acetyl-CoA + NADH + H(+) [RHEA:76615]
Step 7 of 7: methylmalonate-semialdehyde dehydrogenase (CoA acylating) (EC 1.2.1.27). Genes: iolA (FB550_12323, A0A561CG48), iolA (FB550_11099, A0A561D2F0)
  3-oxopropanoate + NAD(+) + CoA + H2O = hydrogencarbonate + acetyl-CoA + NADH + H(+) [RHEA:76615]
  2-methyl-3-oxopropanoate + NAD(+) + CoA + H2O = propanoyl-CoA + hydrogencarbonate + NADH + H(+) [RHEA:20804]
